GMP biosynthesis in Marinobacter lipolyticus SM19

Class: Purine metabolism. Proteins placed by automatic annotation (unreviewed entries).

Sub-pathway: GMP from XMP (L-Gln route)
Step 1 of 1: GMP synthase (glutamine-hydrolyzing) (EC 6.3.5.2). Genes: guaA (MARLIPOL_08634, R8B2J0)
  XMP + L-glutamine + ATP + H2O = GMP + L-glutamate + AMP + diphosphate + 2 H(+) [RHEA:11680]
